Alanine and Aspartate Metabolism in Actinobaculum massiliense FC3
Subsystem of EMBL GEMs Actinobaculum massiliense FC3, a genome-scale metabolic model of Actinobaculum massiliense FC3. It holds 3 reactions and 6 genes.
The model file names no subsystems; reactions are grouped by the subsystem or pathway that their identifiers have in BiGG, VMH, KEGG or MetaCyc, so a group may be only a fragment of its pathway.

- L-Alanine ⇌ D-Alanine in the cytosol. Alanine racemase (EC 5.1.1.1), encoded by WP_051014128.1.
- 2-Oxoglutarate + L-Alanine ⇌ L-Glutamate + Pyruvate in the cytosol. L-alanine transaminase (EC 2.6.1.2), encoded by WP_007000994.1 or WP_007001397.1.
- 2-Oxoglutarate + L-Aspartate ⇌ L-Glutamate + Oxaloacetate in the cytosol. Aspartate transaminase (EC 2.6.1.1), encoded by WP_007001120.1 or WP_007001367.1 or WP_007001397.1 or WP_007001461.1.